# Sulfur relay system - Gymnodinialimonas ceratoperidinii
KEGG pathway gce04122
Organism: Gymnodinialimonas ceratoperidinii (Prokaryotes > Bacteria > Alphaproteobacteria > Gymnodinialimonas)
The steps and any description are KEGG's general ones. This genome's genes are matched to them by orthology.
Class: Genetic Information Processing > Folding, sorting and degradation

Interactions and regulation (reference wiring, genes placed by orthology)
  KYE46_10675 [iscS] activates sseA.
  KYE46_10675 [iscS] activates KYE46_10830 [tusA].
  moaD activates KYE46_03505 [MOCS2B].

Genes
  KYE46_10675: aminotransferase class V-fold PLP-dependent enzyme [K04487; EC 2.8.1.7]
  sseA (KYE46_01185): 3-mercaptopyruvate sulfurtransferase [K01011; EC 2.8.1.1, 2.8.1.2]
  KYE46_10830: sulfurtransferase TusA family protein [K04085; EC 2.8.1.-]
  mnmA (KYE46_11240): tRNA 2-thiouridine(34) synthase MnmA [K00566; EC 2.8.1.13]
  KYE46_03505: molybdenum cofactor biosynthesis protein MoaE [K03635; EC 2.8.1.12]
  moaA (KYE46_06190): GTP 3',8-cyclase MoaA [K03639; EC 4.1.99.22]
  moaD (KYE46_03500): molybdopterin converting factor subunit 1 [K03636]
  moaC (KYE46_12250): cyclic pyranopterin monophosphate synthase MoaC [K03637; EC 4.6.1.17]
  moaB (KYE46_03585): molybdenum cofactor biosynthesis protein B [K03638; EC 2.7.7.75]
